MapMan bin: RNA processing > mRNA sequestration > mRNA-binding regulatory factor (UBP1)
Species: Triticum dicoccoides
Database: MapMan bin assignment (PLAZA 5.0)
Identifier: 16.8.3
Parent bin: RNA processing > mRNA sequestration

Genes assigned to this bin (6):
LOC119285819, LOC119328435, TRIDC2AG021440, TRIDC2BG025450, TRIDC4BG023790, TRIDC7BG021950
